Geraniol degradation in Zea mays
Subsystem of Path2Models BMID000000140835, a genome-scale metabolic model of Zea mays. It holds 1 reaction and 2 genes.
The model assigns no subsystems; reactions are grouped by the KEGG pathway of their KEGG reaction, so a group may be only a fragment of its pathway. Arrows are two-way because the pipeline did not curate directions.

1. 3-hydroxy-3-(4-methylpent-3-en-1-yl)glutaryl-CoA acetate-lyase (7-methyl-3-oxooct-6-enoyl-CoA-forming), EC 4.1.3.26, 4.1.3.4
   4 H(+) + acetate + 7-methyl-3-oxooct-6-enoyl-CoA OK <=> 4 H(+) + 3-hydroxy-3-(4-methylpent-3-en-1-yl)glutaryl-CoA(5-)  (intracellular)
   Genes: LOC100193689 or LOC100283677
   KEGG R08090